# Amino acid metabolism > degradation > lysine > D-2-hydroxyglutarate dehydrogenase

Organism: Petunia axillaris
Source: MapMan bin assignment (PLAZA 5.0)

Genes assigned to this bin (1):
- Peaxi162Scf01079g00214

Identifier: 4.2.4.4
Parent bin: Amino acid metabolism > degradation > lysine
